Riboflavin/FAD biosynthesis in Pseudothermotoga lettingae TMO

Genome GCF_000017865.1 (Thermotogota); 1 of 12 orthologous groups present.

- RibF1, FAD synthase (COG0196; EC 2.7.7.2): TLET_RS07065 (WP_012003413.1, 247 aa)
Not found in this genome: ribA (COG0807), gch3 (COG2429), ArfB (COG1402), RibD1 (COG0117), RibD2 (COG1985), RibB (COG0108), RibE (COG0054), RibC (COG0307), RibCA (COG1731), RifK (COG1339), RibL (COG0615)
